MapMan bin: Nucleotide metabolism > purines > phosphotransfers > adenylate kinase
Species: Zoysia japonica ssp. nagirizaki
Database: MapMan bin assignment (PLAZA 5.0)
Identifier: 6.1.4.1
Parent bin: Nucleotide metabolism > purines > phosphotransfers

Genes assigned to this bin (4):
- Zjn_sc00063.1.g03200.1.sm.mkhc
- Zjn_sc00003.1.g13580.1.sm.mkhc
- Zjn_sc00071.1.g00380.1.sm.mkhc
- Zjn_sc00002.1.g15710.1.sm.mkhc
